Organism: Roseateles saccharophilus. Proteins placed by automatic annotation (unreviewed entries).

Sub-pathway: N-formimidoyl-L-glutamate from L-histidine
Step 1 of 3: histidine ammonia-lyase (EC 4.3.1.3). Genes: hutH (EV671_102012, A0A4R3UQI3)
  L-histidine = trans-urocanate + NH4(+) [RHEA:21232]
Step 2 of 3: urocanate hydratase (EC 4.2.1.49). Genes: hutU (EV671_102011, A0A4R3UQU9)
  4-imidazolone-5-propanoate = trans-urocanate + H2O [RHEA:13101]
Step 3 of 3: imidazolonepropionase (EC 3.5.2.7). Genes: hutI (EV671_10208, A0A4R3UQV8)
  4-imidazolone-5-propanoate + H2O = N-formimidoyl-L-glutamate [RHEA:23660]

Pathway: L-histidine degradation into L-glutamate (amino-acid degradation) in Roseateles saccharophilus.
